Organism: Paraburkholderia panacisoli. Proteins placed by automatic annotation (unreviewed entries).

Sub-pathway: L-valine from pyruvate
Step 1 of 4: acetolactate synthase (EC 2.2.1.6). Genes: ilvB (FVF58_37820, A0A5B0GGP2), FVF58_31840 (A0A5B0GNY6), ilvN (FVF58_31835, A0A5B0GQ87)
  2 pyruvate + H(+) = (2S)-2-acetolactate + CO2 [RHEA:25249]
Step 2 of 4: ketol-acid reductoisomerase (NADP(+)) (EC 1.1.1.86); ketol-acid reductoisomerase [NAD(P)(+)] (EC 1.1.1.383). Genes: ilvC (FVF58_31830, A0A5B0GQF1)
  (2R)-2,3-dihydroxy-3-methylbutanoate + NADP(+) = (2S)-2-acetolactate + NADPH + H(+) [RHEA:22068]
  (2R,3R)-2,3-dihydroxy-3-methylpentanoate + NADP(+) = (S)-2-ethyl-2-hydroxy-3-oxobutanoate + NADPH + H(+) [RHEA:13493]
Step 3 of 4: dihydroxy-acid dehydratase (EC 4.2.1.9). Genes: ilvD (FVF58_19805, A0A5B0H5S6)
  (2R)-2,3-dihydroxy-3-methylbutanoate = 3-methyl-2-oxobutanoate + H2O [RHEA:24809]
  (2R,3R)-2,3-dihydroxy-3-methylpentanoate = (S)-3-methyl-2-oxopentanoate + H2O [RHEA:27694]
Step 3 of 4: dihydroxy-acid dehydratase (EC 4.2.1.9). Genes: ilvD (FVF58_18980, A0A5B0H750)
  (2R,3R)-2,3-dihydroxy-3-methylpentanoate = (S)-3-methyl-2-oxopentanoate + H2O [RHEA:27694]
  (2R)-2,3-dihydroxy-3-methylbutanoate = 3-methyl-2-oxobutanoate + H2O [RHEA:24809]
Step 4 of 4: branched-chain-amino-acid transaminase (EC 2.6.1.42). Genes: FVF58_02275 (A0A5B0HLS5)
  L-leucine + 2-oxoglutarate = 4-methyl-2-oxopentanoate + L-glutamate [RHEA:18321]
  L-valine + 2-oxoglutarate = 3-methyl-2-oxobutanoate + L-glutamate [RHEA:24813]
  L-isoleucine + 2-oxoglutarate = (S)-3-methyl-2-oxopentanoate + L-glutamate [RHEA:24801]
Step 4 of 4: branched-chain-amino-acid transaminase (EC 2.6.1.42). Genes: ilvE (FVF58_21950, A0A5B0H129)
  L-isoleucine + 2-oxoglutarate = (S)-3-methyl-2-oxopentanoate + L-glutamate [RHEA:24801]
  L-leucine + 2-oxoglutarate = 4-methyl-2-oxopentanoate + L-glutamate [RHEA:18321]
  L-valine + 2-oxoglutarate = 3-methyl-2-oxobutanoate + L-glutamate [RHEA:24813]

Pathway: L-valine biosynthesis (amino-acid biosynthesis) in Paraburkholderia panacisoli.
